# Polyketide sugar unit biosynthesis - Maioricimonas rarisocia
KEGG pathway mri00523
Organism: Maioricimonas rarisocia (Prokaryotes > Bacteria > Planctomycetota > Maioricimonas)
The steps and any description are KEGG's general ones. This genome's genes are matched to them by orthology.
Class: Metabolism > Metabolism of terpenoids and polyketides

[dTDP-L-Rha biosynthesis, Glc-1P => dTDP-L-Rha (module M00793, complete in this genome)]
1. D-Glucose 1-phosphate => dTDP-glucose. dTTP + D-Glucose 1-phosphate <=> Diphosphate + dTDP-glucose (R02328, EC 2.7.7.24). Catalysed by glucose-1-phosphate thymidylyltransferase: rmlA1 (Mal4_47420).
2. dTDP-glucose => dTDP-4-oxo-6-deoxy-D-glucose. dTDP-glucose <=> dTDP-4-oxo-6-deoxy-D-glucose + H2O (R06513, EC 4.2.1.46). Catalysed by dTDP-glucose 4,6-dehydratase: rfbB (Mal4_28120).
3. dTDP-4-oxo-6-deoxy-D-glucose <=> dTDP-4-dehydro-beta-L-rhamnose (R06514, EC 5.1.3.13). Catalysed by dTDP-4-dehydrorhamnose 3,5-epimerase: rmlC (Mal4_35900).
4. dTDP-4-dehydro-beta-L-rhamnose => dTDP-L-rhamnose. dTDP-L-rhamnose + NADP+ <=> dTDP-4-dehydro-beta-L-rhamnose + NADPH + H+ (R02777, EC 1.1.1.133). Catalysed by dTDP-4-dehydrorhamnose reductase: strL (Mal4_47820), Mal4_49380.

[Modules complete in this genome]
* dTDP-L-Rha biosynthesis, Glc-1P => dTDP-L-Rha (M00793)
